Lipoic acid metabolism - Streptomyces gardneri
KEGG pathway sgx00785
Organism: Streptomyces gardneri (Prokaryotes > Bacteria > Actinomycetota > Streptomyces)
Projected from a reference pathway through KEGG orthologs, so not all of it need apply to this organism.
Class: Metabolism > Metabolism of cofactors and vitamins

Pyruvate oxidation, pyruvate => acetyl-CoA (module M00307, complete in this genome):
1) Pyruvate + Thiamin diphosphate => 2-(alpha-Hydroxyethyl)thiamine diphosphate. Pyruvate + Thiamin diphosphate <=> 2-(alpha-Hydroxyethyl)thiamine diphosphate + CO2 (R00014, EC 1.2.4.1). Catalysed by pyruvate dehydrogenase E1 component subunit alpha: pdhA (H4W23_34655); pyruvate dehydrogenase E1 component subunit beta: H4W23_34650; pyruvate dehydrogenase E1 component: aceE (H4W23_11045), aceE (H4W23_12290).
2) 2-(alpha-Hydroxyethyl)thiamine diphosphate + Enzyme N6-(lipoyl)lysine <=> [Dihydrolipoyllysine-residue acetyltransferase] S-acetyldihydrolipoyllysine + Thiamin diphosphate (R03270, EC 1.2.4.1). Catalysed by pyruvate dehydrogenase E1 component subunit alpha: pdhA; pyruvate dehydrogenase E1 component subunit beta: H4W23_34650; pyruvate dehydrogenase E1 component: aceE.
3) [Dihydrolipoyllysine-residue acetyltransferase] S-acetyldihydrolipoyllysine => Acetyl-CoA + Enzyme N6-(dihydrolipoyl)lysine. Acetyl-CoA + Enzyme N6-(dihydrolipoyl)lysine <=> CoA + [Dihydrolipoyllysine-residue acetyltransferase] S-acetyldihydrolipoyllysine (R02569, EC 2.3.1.12). Catalysed by pyruvate dehydrogenase E2 component (dihydrolipoyllysine-residue acetyltransferase): sucB (H4W23_11035).
  Alternative to steps 1-3: Pyruvate => Acetyl-CoA. Pyruvate + CoA + NAD+ <=> Acetyl-CoA + CO2 + NADH + H+ (R00209, EC 1.2.1.104). Catalysed by pyruvate dehydrogenase E1 component subunit alpha: pdhA; pyruvate dehydrogenase E1 component subunit beta: H4W23_34650; pyruvate dehydrogenase E1 component: aceE; dihydrolipoyl dehydrogenase: lpdA (H4W23_11030), lpdA (H4W23_20715); pyruvate dehydrogenase E2 component (dihydrolipoyllysine-residue acetyltransferase): sucB.
4) Enzyme N6-(dihydrolipoyl)lysine <=> Enzyme N6-(lipoyl)lysine. Enzyme N6-(dihydrolipoyl)lysine + NAD+ <=> Enzyme N6-(lipoyl)lysine + NADH + H+ (R07618, EC 1.8.1.4). Catalysed by dihydrolipoyl dehydrogenase: lpdA.

Lipoic acid biosynthesis, plants and bacteria, octanoyl-ACP => dihydrolipoyl-E2/H (module M00881, complete in this genome):
1) Octanoyl-[acp] => [Lipoyl-carrier protein E2]-N6-octanoyl-L-lysine. Octanoyl-[acp] + Lipoyl-carrier protein E2 <=> [Lipoyl-carrier protein E2]-N6-octanoyl-L-lysine + Acyl-carrier protein (R12427, EC 2.3.1.181). Catalysed by lipoyl(octanoyl) transferase: lipB (H4W23_11095).
2) [Lipoyl-carrier protein E2]-N6-octanoyl-L-lysine => Enzyme N6-(dihydrolipoyl)lysine. [Lipoyl-carrier protein E2]-N6-octanoyl-L-lysine + [Fe-S] cluster scaffold protein carrying a [4Fe-4S]2+ cluster + 2 S-Adenosyl-L-methionine + 2 Reduced [2Fe-2S] ferredoxin + 8 H+ <=> Enzyme N6-(dihydrolipoyl)lysine + [Fe-S] cluster scaffold protein + 2 Hydrogen sulfide + 4 Fe2+ + 2 L-Methionine + 2 5'-Deoxyadenosine + 2 Oxidized [2Fe-2S] ferredoxin (R12423, EC 2.8.1.8). Catalysed by lipoyl synthase: lipA (H4W23_11100).
3) From the substrate of step 1: Octanoyl-[acp] => [Glycine cleavage system H]-N6-octanoyl-L-lysine. Octanoyl-[acp] + Glycine cleavage system H <=> [Glycine cleavage system H]-N6-octanoyl-L-lysine + Acyl-carrier protein (R12428, EC 2.3.1.181). Catalysed by lipoyl(octanoyl) transferase: lipB.
4) [Glycine cleavage system H]-N6-octanoyl-L-lysine => Dihydrolipoylprotein. [Glycine cleavage system H]-N6-octanoyl-L-lysine + [Fe-S] cluster scaffold protein carrying a [4Fe-4S]2+ cluster + 2 S-Adenosyl-L-methionine + 2 Reduced [2Fe-2S] ferredoxin + 8 H+ <=> Dihydrolipoylprotein + [Fe-S] cluster scaffold protein + 2 Hydrogen sulfide + 4 Fe2+ + 2 L-Methionine + 2 5'-Deoxyadenosine + 2 Oxidized [2Fe-2S] ferredoxin (R12424, EC 2.8.1.8). Catalysed by lipoyl synthase: lipA.

Glycine cleavage system (module M00621, complete in this genome):
1) Glycine + Lipoylprotein <=> [Protein]-S8-aminomethyldihydrolipoyllysine + CO2 (R03425, EC 1.4.4.2). Catalysed by glycine cleavage system P protein (glycine dehydrogenase): gcvP (H4W23_06740).
2) [Protein]-S8-aminomethyldihydrolipoyllysine + Tetrahydrofolate <=> Dihydrolipoylprotein + 5,10-Methylenetetrahydrofolate + Ammonia (R04125, EC 2.1.2.10). Catalysed by glycine cleavage system T protein (aminomethyltransferase): gcvT (H4W23_27975).
3) Dihydrolipoylprotein <=> Lipoylprotein. Dihydrolipoylprotein + NAD+ <=> Lipoylprotein + NADH + H+ (R03815, EC 1.8.1.4). Catalysed by dihydrolipoyl dehydrogenase: lpdA.
4) From the substrate of step 2: Glycine + Tetrahydrofolate => Ammonia + 5,10-Methylenetetrahydrofolate. Glycine + Tetrahydrofolate + NAD+ <=> 5,10-Methylenetetrahydrofolate + Ammonia + CO2 + NADH + H+ (R01221, EC 1.4.1.27). Catalysed by glycine cleavage system P protein (glycine dehydrogenase): gcvP; dihydrolipoyl dehydrogenase: lpdA; glycine cleavage system T protein (aminomethyltransferase): gcvT; glycine cleavage system H protein: gcvH (H4W23_27970).

Further reactions:
  Links Enzyme N6-(dihydrolipoyl)lysine + 2-Methylpropanoyl-CoA and [Dihydrolipoyllysine-residue (2-methylpropanoyl)transferase] S-(2-methylpropanoyl)dihydrolipoyllysine. 2-Methylpropanoyl-CoA + Enzyme N6-(dihydrolipoyl)lysine <=> CoA + [Dihydrolipoyllysine-residue (2-methylpropanoyl)transferase] S-(2-methylpropanoyl)dihydrolipoyllysine (R02662, EC 2.3.1.168). Catalysed by 2-oxoisovalerate dehydrogenase E2 component (dihydrolipoyl transacylase): H4W23_11535, H4W23_19965, H4W23_20050.
  Links Enzyme N6-(dihydrolipoyl)lysine + (S)-2-Methylbutanoyl-CoA and [Dihydrolipoyllysine-residue (2-methylpropanoyl)transferase] S-(2-methylbutanoyl)dihydrolipoyllysine. (S)-2-Methylbutanoyl-CoA + Enzyme N6-(dihydrolipoyl)lysine <=> CoA + [Dihydrolipoyllysine-residue (2-methylpropanoyl)transferase] S-(2-methylbutanoyl)dihydrolipoyllysine (R03174, EC 2.3.1.168). Catalysed by 2-oxoisovalerate dehydrogenase E2 component (dihydrolipoyl transacylase): H4W23_11535, H4W23_19965, H4W23_20050.
  Links Enzyme N6-(dihydrolipoyl)lysine + 3-Methylbutanoyl-CoA and [Dihydrolipoyllysine-residue (2-methylpropanoyl)transferase] S-(3-methylbutanoyl)dihydrolipoyllysine. 3-Methylbutanoyl-CoA + Enzyme N6-(dihydrolipoyl)lysine <=> CoA + [Dihydrolipoyllysine-residue (2-methylpropanoyl)transferase] S-(3-methylbutanoyl)dihydrolipoyllysine (R04097, EC 2.3.1.168). Catalysed by 2-oxoisovalerate dehydrogenase E2 component (dihydrolipoyl transacylase): H4W23_11535, H4W23_19965, H4W23_20050.
  2-Oxoglutarate + Thiamin diphosphate => 3-Carboxy-1-hydroxypropyl-ThPP. 2-Oxoglutarate + Thiamin diphosphate <=> 3-Carboxy-1-hydroxypropyl-ThPP + CO2 (R00621, EC 1.2.4.2). Catalysed by multifunctional 2-oxoglutarate metabolism enzyme: H4W23_27100.
  3-Carboxy-1-hydroxypropyl-ThPP + Enzyme N6-(lipoyl)lysine <=> [Dihydrolipoyllysine-residue succinyltransferase] S-succinyldihydrolipoyllysine + Thiamin diphosphate (R03316, EC 1.2.4.2). Catalysed by multifunctional 2-oxoglutarate metabolism enzyme: H4W23_27100.
  Links Thiamin diphosphate + 3-Methyl-2-oxobutanoic acid and 2-Methyl-1-hydroxypropyl-ThPP. 3-Methyl-2-oxobutanoic acid + Thiamin diphosphate <=> 2-Methyl-1-hydroxypropyl-ThPP + CO2 (R07599, EC 1.2.4.4). Catalysed by 2-oxoisovalerate dehydrogenase E1 component subunit alpha: pdhA (H4W23_11545), pdhA (H4W23_19975), pdhA (H4W23_20060); 2-oxoisovalerate dehydrogenase E1 component subunit beta: H4W23_11540, H4W23_19970, H4W23_20055.
  Links 2-Methyl-1-hydroxypropyl-ThPP + Enzyme N6-(lipoyl)lysine and Thiamin diphosphate + [Dihydrolipoyllysine-residue (2-methylpropanoyl)transferase] S-(2-methylpropanoyl)dihydrolipoyllysine. 2-Methyl-1-hydroxypropyl-ThPP + Enzyme N6-(lipoyl)lysine <=> [Dihydrolipoyllysine-residue (2-methylpropanoyl)transferase] S-(2-methylpropanoyl)dihydrolipoyllysine + Thiamin diphosphate (R07600, EC 1.2.4.4). Catalysed by 2-oxoisovalerate dehydrogenase E1 component subunit alpha: pdhA; 2-oxoisovalerate dehydrogenase E1 component subunit beta: H4W23_11540, H4W23_19970, H4W23_20055.
  Links Thiamin diphosphate + 4-Methyl-2-oxopentanoate and 3-Methyl-1-hydroxybutyl-ThPP. 4-Methyl-2-oxopentanoate + Thiamin diphosphate <=> 3-Methyl-1-hydroxybutyl-ThPP + CO2 (R07601, EC 1.2.4.4). Catalysed by 2-oxoisovalerate dehydrogenase E1 component subunit alpha: pdhA; 2-oxoisovalerate dehydrogenase E1 component subunit beta: H4W23_11540, H4W23_19970, H4W23_20055.
  Links 3-Methyl-1-hydroxybutyl-ThPP + Enzyme N6-(lipoyl)lysine and Thiamin diphosphate + [Dihydrolipoyllysine-residue (2-methylpropanoyl)transferase] S-(3-methylbutanoyl)dihydrolipoyllysine. 3-Methyl-1-hydroxybutyl-ThPP + Enzyme N6-(lipoyl)lysine <=> [Dihydrolipoyllysine-residue (2-methylpropanoyl)transferase] S-(3-methylbutanoyl)dihydrolipoyllysine + Thiamin diphosphate (R07602, EC 1.2.4.4). Catalysed by 2-oxoisovalerate dehydrogenase E1 component subunit alpha: pdhA; 2-oxoisovalerate dehydrogenase E1 component subunit beta: H4W23_11540, H4W23_19970, H4W23_20055.
  Links Thiamin diphosphate + (S)-3-Methyl-2-oxopentanoic acid and 2-Methyl-1-hydroxybutyl-ThPP. (S)-3-Methyl-2-oxopentanoic acid + Thiamin diphosphate <=> 2-Methyl-1-hydroxybutyl-ThPP + CO2 (R07603, EC 1.2.4.4). Catalysed by 2-oxoisovalerate dehydrogenase E1 component subunit alpha: pdhA; 2-oxoisovalerate dehydrogenase E1 component subunit beta: H4W23_11540, H4W23_19970, H4W23_20055.
  Links 2-Methyl-1-hydroxybutyl-ThPP + Enzyme N6-(lipoyl)lysine and Thiamin diphosphate + [Dihydrolipoyllysine-residue (2-methylpropanoyl)transferase] S-(2-methylbutanoyl)dihydrolipoyllysine. 2-Methyl-1-hydroxybutyl-ThPP + Enzyme N6-(lipoyl)lysine <=> [Dihydrolipoyllysine-residue (2-methylpropanoyl)transferase] S-(2-methylbutanoyl)dihydrolipoyllysine + Thiamin diphosphate (R07604, EC 1.2.4.4). Catalysed by 2-oxoisovalerate dehydrogenase E1 component subunit alpha: pdhA; 2-oxoisovalerate dehydrogenase E1 component subunit beta: H4W23_11540, H4W23_19970, H4W23_20055.
  [Dihydrolipoyllysine-residue succinyltransferase] S-succinyldihydrolipoyllysine => Succinyl-CoA + Enzyme N6-(dihydrolipoyl)lysine. Succinyl-CoA + Enzyme N6-(dihydrolipoyl)lysine <=> CoA + [Dihydrolipoyllysine-residue succinyltransferase] S-succinyldihydrolipoyllysine (R02570, EC 2.3.1.61). Catalysed by multifunctional 2-oxoglutarate metabolism enzyme: H4W23_27100.
  (R)-Lipoate => Lipoyl-AMP. ATP + (R)-Lipoate <=> Diphosphate + Lipoyl-AMP (R07770, EC 6.3.1.20). Catalysed by lipoate---protein ligase: H4W23_31820.
  Octanoic acid => [Lipoyl-carrier protein E2]-N6-octanoyl-L-lysine. ATP + Octanoic acid + Lipoyl-carrier protein E2 <=> [Lipoyl-carrier protein E2]-N6-octanoyl-L-lysine + AMP + Diphosphate (R12429, EC 6.3.1.20). Catalysed by lipoate---protein ligase: H4W23_31820.
  (R)-Lipoate => Lipoylprotein. ATP + (R)-Lipoate + Glycine cleavage system H <=> Lipoylprotein + AMP + Diphosphate (R12433, EC 6.3.1.20). Catalysed by lipoate---protein ligase: H4W23_31820.
  Dihydrolipoate => Dihydrolipoyl-AMP. ATP + Dihydrolipoate <=> Dihydrolipoyl-AMP + Diphosphate (R12434). Catalysed by lipoate---protein ligase: H4W23_31820.
  (R)-Lipoate => Enzyme N6-(lipoyl)lysine. ATP + (R)-Lipoate + Lipoyl-carrier protein E2 <=> Enzyme N6-(lipoyl)lysine + AMP + Diphosphate (R12449, EC 6.3.1.20). Catalysed by lipoate---protein ligase: H4W23_31820.

Modules complete in this genome:
  Glycine cleavage system (M00621)
  Pyruvate oxidation, pyruvate => acetyl-CoA (M00307)
  Lipoic acid biosynthesis, plants and bacteria, octanoyl-ACP => dihydrolipoyl-E2/H (M00881)
